Arginine and proline metabolism in Bifidobacterium callitrichos DSM 23973
Subsystem of EMBL GEMs Bifidobacterium callitrichos DSM 23973, a genome-scale metabolic model of Bifidobacterium callitrichos DSM 23973. It holds 15 reactions and 12 genes.
The model file names no subsystems; reactions are grouped by the subsystem or pathway that their identifiers have in BiGG, VMH, KEGG or MetaCyc, so a group may be only a fragment of its pathway.

reaction | equation | compartment | EC | gene rule | PMID
ABTA: 4-aminobutyrate transaminase | 4-Aminobutanoate + 2-Oxoglutarate → L-Glutamate + Succinic semialdehyde | cytosol | 2.6.1.19 | WP_043166038.1 | -
ACGS: N-acetylglutamate synthase | Acetyl-CoA + L-Glutamate → N-Acetyl-L-glutamate + Coenzyme A + H+ | cytosol | 2.3.1.1 | WP_043166398.1 | -
ACGK: Acetylglutamate kinase | N-Acetyl-L-glutamate + ATP → N-Acetyl-L-glutamyl 5-phosphate + ADP | cytosol | 2.7.2.8 | argB [WP_043167853_1] | -
AGPR: N-acetyl-g-glutamyl-phosphate reductase | N-Acetyl-L-glutamate 5-semialdehyde + Nicotinamide adenine dinucleotide phosphate + Phosphate ⇌ N-Acetyl-L-glutamyl 5-phosphate + H+ + Nicotinamide adenine dinucleotide phosphate - reduced | cytosol | 1.2.1.38 | WP_043166397.1 | -
GLU5K: Glutamate 5-kinase | ATP + L-Glutamate → ADP + L-Glutamate 5-phosphate | cytosol | 2.7.2.11 | WP_043165775.1 | -
G5SD: Glutamate-5-semialdehyde dehydrogenase | L-Glutamate 5-phosphate + H+ + Nicotinamide adenine dinucleotide phosphate - reduced → L-Glutamate 5-semialdehyde + Nicotinamide adenine dinucleotide phosphate + Phosphate | cytosol | 1.2.1.41 | WP_043165432.1 | -
G5SADs: L-glutamate 5-semialdehyde dehydratase (spontaneous) | L-Glutamate 5-semialdehyde → 1-Pyrroline-5-carboxylate + H+ + H2O | cytosol | - | none (spontaneous) | -
P5CR: Pyrroline-5-carboxylate reductase | 1-Pyrroline-5-carboxylate + 2 H+ + Nicotinamide adenine dinucleotide phosphate - reduced → Nicotinamide adenine dinucleotide phosphate + L-Proline | cytosol | 1.5.1.2 | WP_043166543.1 | -
P5CRx: Pyrroline-5-carboxylate reductase(nadh) | 1-Pyrroline-5-carboxylate + 2 H+ + Nicotinamide adenine dinucleotide - reduced → Nicotinamide adenine dinucleotide + L-Proline | cytosol | 1.5.99.8 | WP_043166543.1 | -
G5SD2: Glutamate 5 semialdehyde dehydrogenase | L-Glutamate 5-phosphate + H+ + Nicotinamide adenine dinucleotide - reduced → L-Glutamate 5-semialdehyde + Nicotinamide adenine dinucleotide + Phosphate | cytosol | 1.2.1.41 | WP_043165432.1 | -
CBPS: Carbamoyl-phosphate synthase (glutamine-hydrolysing) | 2 ATP + L-Glutamine + H2O + Bicarbonate → 2 ADP + Carbamoyl phosphate + L-Glutamate + 2 H+ + Phosphate | cytosol | 6.3.5.5 | WP_043167146.1 or WP_043167147.1 | -
OCBT: Ornithine carbamoyltransferase | Carbamoyl phosphate + Ornithine ⇌ L-Citrulline + H+ + Phosphate | cytosol | 2.1.3.3 | WP_043167849.1 | -
ARGSS: Argininosuccinate synthase | L-Aspartate + ATP + L-Citrulline → AMP + N(omega)-(L-Arginino)succinate + H+ + Diphosphate | cytosol | 6.3.4.5 | WP_043167845.1 | -
ARGSL: Argininosuccinate lyase | N(omega)-(L-Arginino)succinate ⇌ L-Arginine + Fumarate | cytosol | 4.3.2.1 | argH [WP_043165461_1] | -
NACODA: N-acetylornithine deacetylase | N-Acetyl-L-glutamate 5-semialdehyde + H2O → Acetate + L-Glutamate 5-semialdehyde | cytosol | - | - | -

Genes: WP_043166038.1, argB, WP_043166398.1, WP_043166397.1, argH, WP_043167845.1, WP_043167146.1, WP_043167147.1, WP_043165432.1, WP_043165775.1, WP_043167849.1, WP_043166543.1